Protoporphyrin-IX biosynthesis in Rhizobium mesoamericanum STM3625

Class: Porphyrin-containing compound metabolism. Proteins placed by automatic annotation (unreviewed entries).

Sub-pathway: 5-aminolevulinate from glycine
Step 1 of 1: 5-aminolevulinate synthase (EC 2.3.1.37). Genes: hemA (BN77_p11290, K0PXL4)
  succinyl-CoA + glycine + H(+) = 5-aminolevulinate + CO2 + CoA [RHEA:12921]

Sub-pathway: coproporphyrinogen-III from 5-aminolevulinate
Step 1 of 4: porphobilinogen synthase (EC 4.2.1.24). Genes: hemB (BN77_2218, K0PUK2)
  2 5-aminolevulinate = porphobilinogen + 2 H2O + H(+) [RHEA:24064]
Step 2 of 4: hydroxymethylbilane synthase (EC 2.5.1.61). Genes: hemC (BN77_0568, K0Q0W7)
  4 porphobilinogen + H2O = hydroxymethylbilane + 4 NH4(+) [RHEA:13185]

Sub-pathway: protoporphyrinogen-IX from coproporphyrinogen-III (AdoMet route)
Step 1 of 1: coproporphyrinogen dehydrogenase (EC 1.3.98.3). Genes: hemN (BN77_p10250, K0Q2V2)
  coproporphyrinogen III + 2 S-adenosyl-L-methionine = protoporphyrinogen IX + 2 5'-deoxyadenosine + 2 L-methionine + 2 CO2 [RHEA:15425]

Sub-pathway: protoporphyrinogen-IX from coproporphyrinogen-III (O2 route)
Step 1 of 1: coproporphyrinogen oxidase (EC 1.3.3.3). Genes: hemF (BN77_3619, K0PJD7)
  coproporphyrinogen III + O2 + 2 H(+) = protoporphyrinogen IX + 2 CO2 + 2 H2O [RHEA:18257]

Sub-pathway: protoporphyrin-IX from protoporphyrinogen-IX
Step 1 of 1. Genes: BN77_0824 (K0Q0W5)
  protoporphyrinogen IX + 3 A = protoporphyrin IX + 3 AH2 [RHEA:62000]

Not placed at a step:
Other members. Genes: hemE (BN77_0825, K0PMY0)
